MapMan bin: RNA processing > organelle machinery > RNA modification > C-to-U RNA editing > RNA editing factor (ORRM)
Species: Saccharum spontaneum
Database: MapMan bin assignment (PLAZA 5.0)
Identifier: 16.11.3.3.2
Parent bin: RNA processing > organelle machinery > RNA modification > C-to-U RNA editing

Genes assigned to this bin (13):
Sspon.02G0027500-4D, Sspon.02G0027500-2B, Sspon.06G0011710-1P, Sspon.04G0004300-2D, Sspon.02G0027500-3C, Sspon.03G0028260-1P, Sspon.02G0027500-1A, Sspon.04G0004300-1P, Sspon.06G0011710-4D, Sspon.06G0011710-1A, Sspon.03G0028260-2C, Sspon.06G0011710-2B, Sspon.06G0011710-3C
